phenylpropanoid biosynthesis, initial reactions

Organism: Beta vulgaris subsp. vulgaris
Source: SugarbeetCyc enzyme list, placed on PMN pathways by enzyme name (computationally predicted pathway/genome database)

Reaction steps:
1. L-phenylalanine => trans-cinnamate + ammonium (EC 4.3.1.25, 4.3.1.24; PHENYLALANINE-AMMONIA-LYASE-RXN)
   enzyme: phenylalanine ammonia-lyase, encoded by BV7_161880_RXJJ
2. H+ + trans-cinnamate + dioxygen + NADPH => H2O + NADP+ + 4-coumarate (EC 1.14.13.11; TRANS-CINNAMATE-4-MONOOXYGENASE-RXN)
   enzyme: cinnamate 4-hydroxylase, encoded by BV7_175810_XPAD, BV2_035770_JZIJ

Genes (3): BV7_161880_RXJJ, BV7_175810_XPAD, BV2_035770_JZIJ

Identifier: PWY1F-467
Pathway class: Cinnamate Biosynthesis
Part of: superpathway of scopolin and esculin biosynthesis
Linked pathways: 4-coumarate -> free phenylpropanoid acid biosynthesis -> phenylpropanoid biosynthesis -> flavonoid biosynthesis
Evidence in the reference record: experimental
References: PMID 15276452, 9449848, 9235908

Summary (from the reference record of this pathway):
The enzyme catalyzing the reaction from phenylalanin to trans-cinnamate, i.e. phenylalanine ammonia-lyase (PAL) has been characterized in Arabidopsis thaliana [PMID 15276452]. The next step is catalyzed by a cytochrome P450 dependent monooxygenase, i.e. cinnamate-4-hydroxylase that has been found together with its corresponding reductase in Arabidopsis. Its molecular function has been confirmed as recombinant proteins in yeast [PMID 9449848] [PMID 9235908]. Coumarate is a branching compound that gives rise to a variety of secondary compounds such as flavonoids, stilbenes and lignin.
